# Glutathione metabolism - Microlunatus sp. Gsoil 973
KEGG pathway micg00480
Organism: Microlunatus sp. Gsoil 973 (Prokaryotes > Bacteria > Actinomycetota > Microlunatus)
The steps and any description are KEGG's general ones. This genome's genes are matched to them by orthology.
Class: Metabolism > Metabolism of other amino acids

[Reactions]
- 5-Oxoproline => L-Glutamate. ATP + 5-Oxoproline + 2 H2O <=> ADP + Orthophosphate + L-Glutamate (R00251, EC 3.5.2.9). Catalysed by 5-oxoprolinase (ATP-hydrolysing) subunit A: pxpA (GJV80_22870).
- Glutathione => Glutathione disulfide. Hydrogen peroxide + 2 Glutathione <=> Glutathione disulfide + 2 H2O (R00274, EC 1.11.1.9). Catalysed by glutathione peroxidase: GJV80_01055.
- Glutathione => Cys-Gly + L-Glutamate. Glutathione + H2O <=> Cys-Gly + L-Glutamate (R00494, EC 3.4.19.13). Catalysed by gamma-glutamyltranspeptidase / glutathione hydrolase: GJV80_02425.
- Cys-Gly => Glycine + L-Cysteine. Cys-Gly + H2O <=> L-Cysteine + Glycine (R00899, EC 3.4.11.1, 3.4.11.2). Catalysed by leucyl aminopeptidase: GJV80_11740; aminopeptidase N: pepN (GJV80_00905).
- Glutathione + L-Amino acid => (5-L-Glutamyl)-L-amino acid + Cys-Gly. Glutathione + L-Amino acid <=> Cys-Gly + (5-L-Glutamyl)-L-amino acid (R01262, EC 2.3.2.2). Catalysed by gamma-glutamyltranspeptidase / glutathione hydrolase: GJV80_02425.
- R-S-Glutathione => R-S-Cysteinylglycine + L-Glutamate. R-S-Glutathione + H2O <=> R-S-Cysteinylglycine + L-Glutamate (R03916, EC 2.3.2.2). Catalysed by gamma-glutamyltranspeptidase / glutathione hydrolase: GJV80_02425.
- R-S-Cysteinylglycine => S-Substituted L-cysteine + Glycine. R-S-Cysteinylglycine + H2O <=> S-Substituted L-cysteine + Glycine (R04951, EC 3.4.11.1, 3.4.11.2). Catalysed by leucyl aminopeptidase: GJV80_11740; aminopeptidase N: pepN.
- NADP+ => NADPH. Isocitrate + NADP+ <=> 2-Oxoglutarate + CO2 + NADPH + H+ (R00267, EC 1.1.1.42). Catalysed by isocitrate dehydrogenase: GJV80_00735.
- NADP+ => NADPH. 6-Phospho-D-gluconate + NADP+ <=> D-Ribulose 5-phosphate + CO2 + NADPH + H+ (R01528, EC 1.1.1.44). Catalysed by 6-phosphogluconate dehydrogenase: gnd (GJV80_18735), gndA (GJV80_20650).
- NADP+ => NADPH. beta-D-Glucose 6-phosphate + NADP+ <=> D-Glucono-1,5-lactone 6-phosphate + NADPH + H+ (R02736, EC 1.1.1.363, 1.1.1.49). Catalysed by glucose-6-phosphate 1-dehydrogenase: GJV80_03225, zwf (GJV80_11950).
